Pyridoxine 5'-phosphate biosynthesis in Erythrobacter insulae

Class: Cofactor biosynthesis. Proteins placed by automatic annotation (unreviewed entries).

Sub-pathway: pyridoxine 5'-phosphate from D-erythrose 4-phosphate
Step 4 of 5: 4-hydroxythreonine-4-phosphate dehydrogenase (EC 1.1.1.262). Genes: pdxA (FGU71_10165, A0A547PDH0)
  4-(phosphooxy)-L-threonine + NAD(+) = 3-amino-2-oxopropyl phosphate + CO2 + NADH [RHEA:32275]
Step 5 of 5: pyridoxine 5'-phosphate synthase (EC 2.6.99.2). Genes: pdxJ (FGU71_00810, A0A547P8U2)
  3-amino-2-oxopropyl phosphate + 1-deoxy-D-xylulose 5-phosphate = pyridoxine 5'-phosphate + phosphate + 2 H2O + H(+) [RHEA:15265]
